Organism: Mycolicibacterium aurum. Proteins placed by automatic annotation (unreviewed entries).

Sub-pathway: L-histidine from 5-phospho-alpha-D-ribose 1-diphosphate
Step 1 of 9: ATP phosphoribosyltransferase (EC 2.4.2.17). Genes: hisG (NCTC10437_03354, A0A3S4RV62)
  1-(5-phospho-beta-D-ribosyl)-ATP + diphosphate = 5-phospho-alpha-D-ribose 1-diphosphate + ATP [RHEA:18473]
Step 2 of 9: phosphoribosyl-ATP diphosphatase (EC 3.6.1.31). Genes: hisE (NCTC10437_03355, A0A448IUI9)
  1-(5-phospho-beta-D-ribosyl)-ATP + H2O = 1-(5-phospho-beta-D-ribosyl)-5'-AMP + diphosphate + H(+) [RHEA:22828]
Step 3 of 9: phosphoribosyl-AMP cyclohydrolase (EC 3.5.4.19); phosphoribosyl-ATP diphosphatase (EC 3.6.1.31). Genes: hisI (NCTC10437_02657, A0A448IQU1)
  1-(5-phospho-beta-D-ribosyl)-5'-AMP + H2O = 1-(5-phospho-beta-D-ribosyl)-5-[(5-phospho-beta-D-ribosylamino)methylideneamino]imidazole-4-carboxamide [RHEA:20049]
  1-(5-phospho-beta-D-ribosyl)-ATP + H2O = 1-(5-phospho-beta-D-ribosyl)-5'-AMP + diphosphate + H(+) [RHEA:22828]
Step 4 of 9: 1-(5-phosphoribosyl)-5-[(5-phosphoribosylamino)methylideneamino]imidazole-4-carboxamide isomerase (EC 5.3.1.16); phosphoribosylanthranilate isomerase (EC 5.3.1.24). Genes: priA_2 (NCTC10437_02654, A0A3S4VMS0)
  1-(5-phospho-beta-D-ribosyl)-5-[(5-phospho-beta-D-ribosylamino)methylideneamino]imidazole-4-carboxamide = 5-[(5-phospho-1-deoxy-D-ribulos-1-ylimino)methylamino]-1-(5-phospho-beta-D-ribosyl)imidazole-4-carboxamide [RHEA:15469]
  N-(5-phospho-beta-D-ribosyl)anthranilate = 1-(2-carboxyphenylamino)-1-deoxy-D-ribulose 5-phosphate [RHEA:21540]
Step 5 of 9: imidazole glycerol-phosphate synthase (EC 4.3.2.10). Genes: hisF (NCTC10437_02656, A0A3S4S2G6)
  5-[(5-phospho-1-deoxy-D-ribulos-1-ylimino)methylamino]-1-(5-phospho-beta-D-ribosyl)imidazole-4-carboxamide + L-glutamine = D-erythro-1-(imidazol-4-yl)glycerol 3-phosphate + 5-amino-1-(5-phospho-beta-D-ribosyl)imidazole-4-carboxamide + L-glutamate + H(+) [RHEA:24793]
Step 5 of 9: imidazole glycerol-phosphate synthase (EC 4.3.2.10); glutaminase (EC 3.5.1.2). Genes: hisH (NCTC10437_02653, A0A448IQH9)
  5-[(5-phospho-1-deoxy-D-ribulos-1-ylimino)methylamino]-1-(5-phospho-beta-D-ribosyl)imidazole-4-carboxamide + L-glutamine = D-erythro-1-(imidazol-4-yl)glycerol 3-phosphate + 5-amino-1-(5-phospho-beta-D-ribosyl)imidazole-4-carboxamide + L-glutamate + H(+) [RHEA:24793]
  L-glutamine + H2O = L-glutamate + NH4(+) [RHEA:15889]
Step 6 of 9: imidazoleglycerol-phosphate dehydratase (EC 4.2.1.19). Genes: hisB (NCTC10437_02652, A0A448IQS9)
  D-erythro-1-(imidazol-4-yl)glycerol 3-phosphate = 3-(imidazol-4-yl)-2-oxopropyl phosphate + H2O [RHEA:11040]
Step 7 of 9: histidinol-phosphate transaminase (EC 2.6.1.9). Genes: hisC (NCTC10437_02651, A0A448IQT6)
  L-histidinol phosphate + 2-oxoglutarate = 3-(imidazol-4-yl)-2-oxopropyl phosphate + L-glutamate [RHEA:23744]
Step 8 of 9: histidinol-phosphatase (EC 3.1.3.15). Genes: NCTC10437_03231 (A0A3S4S425), hisN (NCTC10437_01716, A0A3S5EJ54)
  L-histidinol phosphate + H2O = L-histidinol + phosphate [RHEA:14465]
Step 9 of 9: histidinol dehydrogenase (EC 1.1.1.23). Genes: hisD (NCTC10437_02650, A0A448IQP1)
  L-histidinol + 2 NAD(+) + H2O = L-histidine + 2 NADH + 3 H(+) [RHEA:20641]

Not placed at a step:
Other members. Genes: hpsN (NCTC10437_01640, A0A448IKN9)

Pathway: L-histidine biosynthesis (amino-acid biosynthesis) in Mycolicibacterium aurum.
